Purine nucleoside salvage in Pontibacter mucosus

Class: Purine metabolism. Proteins placed by automatic annotation (unreviewed entries).

Other members. Genes: C8N40_102181 (A0A2T5YPG9)
